# Aminobenzoate degradation - Bacillus toyonensis
KEGG pathway bty00627
Organism: Bacillus toyonensis (Prokaryotes > Bacteria > Bacilli > Bacillus)
Derived from the reference map by orthology, which does not show that the pathway is active here.
Class: Metabolism > Xenobiotics biodegradation and metabolism

[Reactions]
* Parathion => Paraoxon. Parathion + [Reduced NADPH---hemoprotein reductase] + Oxygen <=> Paraoxon + [Oxidized NADPH---hemoprotein reductase] + Sulfur + H2O (R05259, EC 1.14.14.1). Catalysed by cytochrome P450 / NADPH-cytochrome P450 reductase: Btoyo_0469.
* Benzamide => Benzoate. Benzamide + H2O <=> Benzoate + Ammonia (R05590, EC 3.5.1.4). Catalysed by amidase: Btoyo_4500, Btoyo_4626.
* 3-Hydroxy-5-oxohexanoate => 3-Hydroxy-5-oxohexanoyl-CoA. 3-Hydroxy-5-oxohexanoate + Acetyl-CoA <=> 3-Hydroxy-5-oxohexanoyl-CoA + Acetate (R07832, EC 2.8.3.8). Catalysed by acetate CoA/acetoacetate CoA-transferase alpha subunit: Btoyo_4878; acetate CoA/acetoacetate CoA-transferase beta subunit: Btoyo_4879.

[Compounds on the reference map, across all species]
Catechol; Anthranilate; Phenol; 4-Hydroxybenzoate; Benzoate; 2,3-Dihydroxybenzoate; 3,4-Dihydroxybenzoate; Benzaldehyde; Aniline; p-Benzoquinone; Benzoyl-CoA; Hydroquinone; 4-Aminobenzoate; 3-Hydroxyanthranilate; 4-Hydroxybenzaldehyde; 4-Hydroxy-3-methoxy-benzaldehyde; 4-Nitrophenol; Crotonoyl-CoA; 1,2,3-Trihydroxybenzene; (S)-3-Hydroxybutanoyl-CoA; Gallate; o-Methoxyphenol; (R)-Mandelate; (S)-Mandelate; 2-Aminophenol; alpha-Oxo-benzeneacetic acid; Phloroglucinol; 2-Maleylacetate; 4-Nitrocatechol; Anthraniloyl-CoA; 4-Hydroxyaniline; Hydroxylaminobenzene; Phenolic phosphate; Benzene-1,2,4-triol; 4-Hydroxybenzoyl-CoA; (S)-4-Hydroxymandelate; 4-Nitrophenyl phosphate; 4-Hydroxyphenylglyoxylate; 2-Pyrone-4,6-dicarboxylate; 2-Aminomuconate semialdehyde; (1E)-4-Oxobut-1-ene-1,2,4-tricarboxylate; 4-Carboxy-2-hydroxymuconate semialdehyde; 2-Amino-5-oxocyclohex-1-enecarbonyl-CoA; 3-O-Methylgallate; Benzoyl phosphate; Vanillyl alcohol; 4-Aminobenzenesulfonate; Terephthalate; Parathion; Aminoparathion; Paraoxon; Diethylthiophosphoric acid; Diethylphosphoric acid; Vanillate; 4-Carboxy-4'-sulfoazobenzene; 4-Sulfocatechol; 3-Sulfomuconate; 4-Sulfolactone; Dihydrophloroglucinol; Nitrobenzene; Nitrosobenzene; 2-Hydroxy-1,4-benzoquinone; (R)-Mandelamide; 1,4-Cyclohexanedione; Benzonitrile; Benzamide; Syringic acid; 3-Nitrophenol; 3-Hydroxyaminophenol; Aminohydroquinone; Phenylboronic acid; o-Nitrobenzoate; o-Hydroxylaminobenzoate; Cyclopropanecarboxylate; Cyclopropanecarboxyl-CoA; 3-Hydroxy-5-oxohexanoate; 3-Hydroxy-5-oxohexanoyl-CoA; Thiobenzamide; Thiobenzamide S-oxide; Thiobenzamide S,S-dioxide; 5-Carboxyvanillic acid; 4-Carboxy-2-hydroxy-6-methoxy-6-oxohexa-2,4-dienoate; 5,5'-Dehydrodivanillate; 2,2',3-Trihydroxy-3'-methoxy-5,5'-dicarboxybiphenyl; 4-[2-(5-Carboxy-2-hydroxy-3-methoxyphenyl)-2-oxoethylidene]-2-hydroxy-2-pentenedioate; 4-Aminocatechol

[Related pathways]
* Chlorocyclohexane and chlorobenzene degradation; Benzoate degradation; Tryptophan metabolism
